A KEGG organism pathway
Organism: Aspergillus luchuensis (Eukaryotes > Fungi > Ascomycetes > Eurotiomycetes)
Projected from a reference pathway through KEGG orthologs, so not all of it need apply to this organism.

Reaction sequence 1
(1) D-Fructose 6-phosphate => D-Glucosamine 6-phosphate. L-Glutamine + D-Fructose 6-phosphate <=> L-Glutamate + D-Glucosamine 6-phosphate (R00768, EC 2.6.1.16). Catalysed by glutamine---fructose-6-phosphate transaminase (isomerizing): GFA1 (AKAW2_30967S).
(2) D-Glucosamine 6-phosphate => N-Acetyl-D-glucosamine 6-phosphate. Acetyl-CoA + D-Glucosamine 6-phosphate <=> CoA + N-Acetyl-D-glucosamine 6-phosphate (R02058, EC 2.3.1.4). Catalysed by glucosamine-phosphate N-acetyltransferase: GNA1 (AKAW2_61147A).
(3) N-Acetyl-D-glucosamine 6-phosphate <=> N-Acetyl-alpha-D-glucosamine 1-phosphate (R08193, EC 5.4.2.3). Catalysed by phosphoacetylglucosamine mutase: PCM1 (AKAW2_31103S).
(4) N-Acetyl-alpha-D-glucosamine 1-phosphate => UDP-N-acetyl-alpha-D-glucosamine. UTP + N-Acetyl-alpha-D-glucosamine 1-phosphate <=> Diphosphate + UDP-N-acetyl-alpha-D-glucosamine (R00416, EC 2.7.7.23). Catalysed by UDP-N-acetylglucosamine/UDP-N-acetylgalactosamine diphosphorylase: AKAW2_81015A.

Reaction sequence 2
(1) alpha-D-Glucose => alpha-D-Glucose 6-phosphate. ATP + alpha-D-Glucose <=> ADP + alpha-D-Glucose 6-phosphate (R01786, EC 2.7.1.1). Catalysed by hexokinase: AKAW2_52003A, GLK1 (AKAW2_61198S), HXK1 (AKAW2_11207A), AKAW2_20154A.
(2) alpha-D-Glucose 6-phosphate <=> D-Glucose 1-phosphate. D-Glucose 1-phosphate <=> alpha-D-Glucose 6-phosphate (R00959, EC 5.4.2.2). Catalysed by phosphoglucomutase: PGM2 (AKAW2_10634S), PGM3 (AKAW2_11569A).
(3) D-Glucose 1-phosphate <=> UDP-glucose. UTP + D-Glucose 1-phosphate <=> Diphosphate + UDP-glucose (R00289, EC 2.7.7.9). Catalysed by UTP--glucose-1-phosphate uridylyltransferase: UGP1 (AKAW2_81050S).

Reaction sequence 3
(1) D-Mannose => D-Mannose 6-phosphate. ATP + D-Mannose <=> ADP + D-Mannose 6-phosphate (R01326, EC 2.7.1.1). Catalysed by hexokinase: AKAW2_52003A, GLK1, HXK1, AKAW2_20154A.
(2) D-Mannose 6-phosphate <=> D-Mannose 1-phosphate (R01818, EC 5.4.2.8). Catalysed by phosphomannomutase: SEC53 (AKAW2_30994A).
(3) D-Mannose 1-phosphate <=> GDP-mannose. GTP + D-Mannose 1-phosphate <=> Diphosphate + GDP-mannose (R00885, EC 2.7.7.13). Catalysed by mannose-1-phosphate guanylyltransferase: MPG1 (AKAW2_51483S), PSA2 (AKAW2_80208A).

Reaction sequence 4
(1) alpha-D-Galactose => alpha-D-Galactose 1-phosphate. ATP + alpha-D-Galactose <=> ADP + alpha-D-Galactose 1-phosphate (R01092, EC 2.7.1.6). Catalysed by galactokinase: GAL1 (AKAW2_70356A).
(2) alpha-D-Galactose 1-phosphate <=> UDP-alpha-D-galactose. UDP-glucose + alpha-D-Galactose 1-phosphate <=> D-Glucose 1-phosphate + UDP-alpha-D-galactose (R00955, EC 2.7.7.12). Catalysed by UDPglucose--hexose-1-phosphate uridylyltransferase: GAL7 (AKAW2_21317S).

Further reactions
N-Acetyl-alpha-D-galactosamine 1-phosphate <=> UDP-N-acetyl-D-galactosamine. UTP + N-Acetyl-alpha-D-galactosamine 1-phosphate <=> Diphosphate + UDP-N-acetyl-D-galactosamine (R10183, EC 2.7.7.83). Catalysed by UDP-N-acetylglucosamine/UDP-N-acetylgalactosamine diphosphorylase: AKAW2_81015A.
UDP-glucose => UDP-glucuronate. UDP-glucose + H2O + 2 NAD+ <=> UDP-glucuronate + 2 NADH + 2 H+ (R00286, EC 1.1.1.22). Catalysed by UDPglucose 6-dehydrogenase: AKAW2_50745S, UGD1 (AKAW2_51778A), AKAW2_21022S.
D-Fructose 6-phosphate <=> D-Mannose 6-phosphate. D-Mannose 6-phosphate <=> D-Fructose 6-phosphate (R00772, EC 5.3.1.8). Catalysed by mannose-6-phosphate isomerase: AKAW2_51345A, PMI1 (AKAW2_30453S).
UDP-glucose <=> UDP-alpha-D-galactose (R00291, EC 5.1.3.2). Catalysed by UDP-glucose 4-epimerase: GAL10 (AKAW2_41061A), AKAW2_61352A, AKAW2_10955A.
D-Glucosamine 6-phosphate => D-Fructose 6-phosphate. D-Glucosamine 6-phosphate + H2O <=> D-Fructose 6-phosphate + Ammonia (R00765, EC 3.5.99.6). Catalysed by glucosamine-6-phosphate deaminase: GNPDA1 (AKAW2_70724A).
UDP-N-acetyl-alpha-D-glucosamine => Chitin. UDP-N-acetyl-alpha-D-glucosamine + Chitin <=> UDP + Chitin (R02335, EC 2.4.1.16). Catalysed by chitin synthase: CHS3 (AKAW2_40295A), CHS2_1 (AKAW2_40514S), CHS2_2 (AKAW2_40758S), AKAW2_50984S, AKAW2_61347A, CHS1 (AKAW2_11676S), AKAW2_21417A, AKAW2_21418S, AKAW2_30534A.
Chitin => N-Acetyl-D-glucosamine. Chitin + H2O <=> N-Acetyl-D-glucosamine + Chitin (R01206, EC 3.2.1.14). Catalysed by chitinase: AKAW2_40597S, AKAW2_40635A, AKAW2_40641S, AKAW2_51456S, CHIB1_2 (AKAW2_51722A), AKAW2_10578A, AKAW2_11141S, AKAW2_80274S, AKAW2_20647S, AKAW2_21038S, AKAW2_60602S.
N-Acetyl-D-glucosamine 6-phosphate => D-Glucosamine 6-phosphate. N-Acetyl-D-glucosamine 6-phosphate + H2O <=> D-Glucosamine 6-phosphate + Acetate (R02059, EC 3.5.1.25). Catalysed by N-acetylglucosamine-6-phosphate deacetylase: AKAW2_70721S.
D-Glucosamine => D-Glucosamine 6-phosphate. ATP + D-Glucosamine <=> ADP + D-Glucosamine 6-phosphate (R01961, EC 2.7.1.1). Catalysed by hexokinase: AKAW2_52003A, GLK1, HXK1, AKAW2_20154A.
Chitosan => D-Glucosaminide. Chitosan + H2O <=> D-Glucosaminide + Chitosan (R02833, EC 3.2.1.132). Catalysed by chitosanase: AKAW2_50899A, AKAW2_51449S.
D-Glucosaminide => D-Glucosamine. D-Glucosamine + D-Glucosaminide <=> D-Glucosaminide + H2O (R01966, EC 3.2.1.165). Catalysed by exo-1,4-beta-D-glucosaminidase: AKAW2_20753S.
Chitin => Chitobiose. Chitin + H2O <=> Chitobiose + Chitin (R02334, EC 3.2.1.14). Catalysed by chitinase: AKAW2_40597S, AKAW2_40635A, AKAW2_40641S, AKAW2_51456S, CHIB1_2, AKAW2_10578A, AKAW2_11141S, AKAW2_80274S, AKAW2_20647S, AKAW2_21038S, AKAW2_60602S.
Chitobiose => N-Acetyl-D-glucosamine. Chitobiose + H2O <=> 2 N-Acetyl-D-glucosamine (R00022, EC 3.2.1.52). Catalysed by beta-N-acetylhexosaminidase: AKAW2_70725S, AKAW2_10628S; hexosaminidase: HEX1_1 (AKAW2_40258A), HEX1_2 (AKAW2_40290A), AKAW2_20381A.
alpha-D-Glucose 6-phosphate <=> beta-D-Fructose 6-phosphate (R02740, EC 5.3.1.9). Catalysed by glucose-6-phosphate isomerase: PGI1 (AKAW2_70453S).
alpha-D-Glucose 6-phosphate <=> D-Fructose 6-phosphate (R13199, EC 5.3.1.9). Catalysed by glucose-6-phosphate isomerase: PGI1.
1,4-beta-D-Xylan => D-Xylose. D-Xylose + 1,4-beta-D-Xylan <=> 1,4-beta-D-Xylan + H2O (R01433, EC 3.2.1.37). Catalysed by xylan 1,4-beta-xylosidase: AKAW2_21040S.
Arabinan => L-Arabinose. Arabinan + H2O <=> Arabinan + L-Arabinose (R01762, EC 3.2.1.55). Catalysed by alpha-L-arabinofuranosidase: AKAW2_30813S, AKAW2_40076A, AKAW2_70973S, AKAW2_20231S; non-reducing end alpha-L-arabinofuranosidase: AKAW2_60476A.
D-Fructose => D-Fructose 6-phosphate. ATP + D-Fructose <=> ADP + D-Fructose 6-phosphate (R00760, EC 2.7.1.1). Catalysed by hexokinase: AKAW2_52003A, GLK1, HXK1, AKAW2_20154A.

Other genes on the map
AKAW2_51737A: uncharacterized protein [K00326; EC 1.6.2.2]
AKAW2_20220S: uncharacterized protein [K00326; EC 1.6.2.2]
MCR1 (AKAW2_20523A): NADH-cytochrome b5 reductase [K00326; EC 1.6.2.2]
CBR1 (AKAW2_21207A): NADH-cytochrome b5 reductase [K00326; EC 1.6.2.2]
AKAW2_40026A: uncharacterized protein [K12451; EC 5.1.3.-, 1.1.1.-]

The pathway described above: Amino sugar and nucleotide sugar metabolism - Aspergillus luchuensis
KEGG pathway aluc00520
Class: Metabolism > Glycan biosynthesis and metabolism

Modules complete in this genome
UDP-Glc biosynthesis, Glc => UDP-Glc (M00549)
UDP-Gal biosynthesis, Gal => UDP-Gal (M00554)
UDP-GlcNAc biosynthesis, eukaryotes, Fru-6P => UDP-GlcNAc (M00892)
UDP-Galf biosynthesis, UDP-Glc => UDP-Galf (M01004)
GDP-Man biosynthesis, Man => GDP-Man (M01015)
GDP-Man biosynthesis, Fru-6P => GDP-Man (M01000)
